One subsystem of EMBL GEMs Niabella aurantiaca DSM 17617, a genome-scale metabolic model of Niabella aurantiaca DSM 17617: 3 reactions and 3 genes.
The model file names no subsystems; reactions are grouped by the subsystem or pathway that their identifiers have in BiGG, VMH, KEGG or MetaCyc, so a group may be only a fragment of its pathway.

1. Acetoin dehydrogenase, EC 1.1.1.303
   Nicotinamide adenine dinucleotide + R Acetoin → H+ + Nicotinamide adenine dinucleotide - reduced + Diacetyl  (cytosol)
   Genes: WP_018629391.1

2. Acetoin dehydrogenase
   Nicotinamide adenine dinucleotide phosphate + R Acetoin → H+ + Nicotinamide adenine dinucleotide phosphate - reduced + Diacetyl  (cytosol)
   Genes: WP_018629391.1

3. HCO3 equilibration reaction, EC 4.2.1.1
   CO2 + H2O ⇌ H+ + Bicarbonate  (cytosol)
   Genes: WP_018627880.1 or WP_018627881.1 (can also be spontaneous)

Genes: WP_018629391.1, WP_018627880.1, WP_018627881.1

Subsystem: Butanoate metabolism